MapMan bin: Solute transport > channels > mechanosensitive ion channel (MSL)
Species: Magnolia biondii
Database: MapMan bin assignment (PLAZA 5.0)
Identifier: 24.3.5
Parent bin: Solute transport > channels

Genes assigned to this bin (17):
- MBI01_g45834_MAGBIO
- MBI04_g12212_MAGBIO
- MBI04_g12213_MAGBIO
- MBI04_g44737_MAGBIO
- MBI04_g44738_MAGBIO
- MBI04_g46895_MAGBIO
- MBI05_g03757_MAGBIO
- MBI05_g10009_MAGBIO
- MBI05_g22417_MAGBIO
- MBI05_g32369_MAGBIO
- MBI05_g43412_MAGBIO
- MBI05_g43730_MAGBIO
- MBI08_g05540_MAGBIO
- MBI16_g12458_MAGBIO
- MBI16_g27582_MAGBIO
- MBI18_g40888_MAGBIO
- MBI19_g11850_MAGBIO
